EMBL GEMs Ralstonia solanacearum GMI1000: Fatty acid activation
Organism: Ralstonia solanacearum GMI1000
5 reactions and 4 genes.
The model file names no subsystems; reactions are grouped by the subsystem or pathway that their identifiers have in BiGG, VMH, KEGG or MetaCyc, so a group may be only a fragment of its pathway.

1. Fatty acid  CoA ligase  hexadecanoate (FACOAL160), EC 6.2.1.3
   ATP + CoA + Hexadecanoate (n-C16:0) => AMP + Palmitoyl-CoA (n-C16:0CoA) + Diphosphate  (cytosol)
   Genes: WP_011000403.1 or WP_011000734.1 or WP_011003679.1 or WP_011004085.1

2. Fatty acid  CoA ligase  hexadecenoate (FACOAL161)
   ATP + CoA + Hexadecenoate (n-C16:1) => AMP + Hexadecenoyl-CoA (n-C16:1CoA) + Diphosphate  (cytosol)
   Genes: WP_011000403.1 or WP_011000734.1 or WP_011003679.1 or WP_011004085.1

3. Fatty acid  CoA ligase  octadecanoate (FACOAL180), EC 6.2.1.3
   ATP + CoA + Octadecanoate (n-C18:0) => AMP + Diphosphate + Stearoyl-CoA (n-C18:0CoA)  (cytosol)
   Genes: WP_011004085.1

4. Fatty acid  CoA ligase  octadecenoate (FACOAL181)
   ATP + CoA + Octadecenoate (n-C18:1) => AMP + Octadecenoyl-CoA (n-C18:1CoA) + Diphosphate  (cytosol)
   Genes: WP_011000403.1 or WP_011000734.1 or WP_011003679.1 or WP_011004085.1

5. Fatty-acid--CoA ligase (octanoate) (FACOAL80), EC 6.2.1.3
   ATP + CoA + Octanoate (n-C8:0) => AMP + Octanoyl-CoA (n-C8:0CoA) + Diphosphate  (cytosol)
   Genes: WP_011004085.1

Genes: WP_011000403.1, WP_011000734.1, WP_011003679.1, WP_011004085.1